# Ubiquinone and other terpenoid-quinone biosynthesis - Chitinophaga oryzae
KEGG pathway coy00130
Organism: Chitinophaga oryzae (Prokaryotes > Bacteria > Bacteroidota > Chitinophaga)
The steps and any description are KEGG's general ones. This genome's genes are matched to them by orthology.
Class: Metabolism > Metabolism of cofactors and vitamins

[Menaquinone biosynthesis, futalosine pathway (module M00930, partly present)]
(1) Chorismate => 3-[(1-Carboxyvinyl)oxy]benzoate. Chorismate <=> 3-[(1-Carboxyvinyl)oxy]benzoate + H2O (R10666, EC 4.2.1.151). Catalysed by chorismate dehydratase: HF329_08760.
(2) 3-[(1-Carboxyvinyl)oxy]benzoate => 6-Amino-6-deoxyfutalosine. S-Adenosyl-L-methionine + 3-[(1-Carboxyvinyl)oxy]benzoate + H2O <=> 6-Amino-6-deoxyfutalosine + L-Methionine + HCO3- (R10667, EC 2.5.1.120). Catalysed by aminodeoxyfutalosine synthase: mqnE (HF329_13800).
(3) 6-Amino-6-deoxyfutalosine => Futalosine. Reaction R10695. No gene is listed for this step.
(4) Futalosine => Dehypoxanthine futalosine. Futalosine + H2O <=> Dehypoxanthine futalosine + Hypoxanthine (R08587, EC 3.2.2.26). Catalysed by futalosine hydrolase: mqnB (HF329_30005).
(5) Dehypoxanthine futalosine => Cyclic dehypoxanthine futalosine. Dehypoxanthine futalosine + S-Adenosyl-L-methionine <=> Cyclic dehypoxanthine futalosine + 5'-Deoxyadenosine + L-Methionine (R08588, EC 1.21.98.1). Catalysed by cyclic dehypoxanthinyl futalosine synthase: mqnC (HF329_25540).
(6) Cyclic dehypoxanthine futalosine => 1,4-Dihydroxy-6-naphthoate. Cyclic dehypoxanthine futalosine <=> 1,4-Dihydroxy-6-naphthoate + Glycerone (R08589, EC 4.1.99.29). Catalysed by 5,8-dihydroxy-2-naphthoate synthase: HF329_30000.

[Further reactions]
  1,4-Dihydroxy-2-naphthoyl-CoA => 1,4-Dihydroxy-2-naphthoate. 1,4-Dihydroxy-2-naphthoyl-CoA + H2O <=> 1,4-Dihydroxy-2-naphthoate + CoA (R07262, EC 3.1.2.28). Catalysed by 1,4-dihydroxy-2-naphthoyl-CoA hydrolase: HF329_16110.
  4-Hydroxybenzoate + all-trans-Polyprenyl diphosphate => 4-Hydroxy-3-polyprenylbenzoate. all-trans-Polyprenyl diphosphate + 4-Hydroxybenzoate <=> 4-Hydroxy-3-polyprenylbenzoate + Diphosphate (R05000, EC 2.5.1.39). Catalysed by 4-hydroxybenzoate polyprenyltransferase: HF329_19405.
  2-Methoxy-6-all-trans-polyprenyl-1,4-benzoquinol => 5-Methoxy-2-methyl-3-(all-trans-polyprenyl)benzene-1,4-diol. S-Adenosyl-L-methionine + 2-Methoxy-6-all-trans-polyprenyl-1,4-benzoquinol <=> S-Adenosyl-L-homocysteine + 5-Methoxy-2-methyl-3-(all-trans-polyprenyl)benzene-1,4-diol (R09737, EC 2.1.1.201). Catalysed by demethylmenaquinone methyltransferase / 2-methoxy-6-polyprenyl-1,4-benzoquinol methylase: ubiE (HF329_29455).
  Demethylmenaquinol => Menaquinol. Demethylmenaquinol + S-Adenosyl-L-methionine <=> Menaquinol + S-Adenosyl-L-homocysteine (R09736, EC 2.1.1.163). Catalysed by demethylmenaquinone methyltransferase / 2-methoxy-6-polyprenyl-1,4-benzoquinol methylase: ubiE.
  4-Hydroxy-3-polyprenylbenzoate => 2-Polyprenylphenol. 2-Polyprenylphenol + CO2 <=> 4-Hydroxy-3-polyprenylbenzoate (R04985, EC 4.1.1.98). Catalysed by 4-hydroxy-3-polyprenylbenzoate decarboxylase: HF329_04275; flavin prenyltransferase: HF329_00050.
  Phylloquinone => Phylloquinol. Phylloquinone + NADH + H+ <=> Phylloquinol + NAD+ (R03816, EC 1.6.5.2). Catalysed by NAD(P)H dehydrogenase (quinone): HF329_10450, HF329_00115.
  Menaquinone => Menaquinol. Menaquinone + H+ + NADH <=> Menaquinol + NAD+ (R02964, EC 1.6.5.2). Catalysed by NAD(P)H dehydrogenase (quinone): HF329_10450, HF329_00115.
  3-(4-Hydroxyphenyl)pyruvate => Homogentisate. 3-(4-Hydroxyphenyl)pyruvate + Oxygen <=> Homogentisate + CO2 (R02521, EC 1.13.11.27). Catalysed by 4-hydroxyphenylpyruvate dioxygenase: hppD (HF329_02545), HF329_09885.
  2-Polyprenyl-6-methoxy-1,4-benzoquinone + S-Adenosyl-L-methionine <=> 2-Polyprenyl-3-methyl-6-methoxy-1,4-benzoquinone + S-Adenosyl-L-homocysteine (R08774). Catalysed by demethylmenaquinone methyltransferase / 2-methoxy-6-polyprenyl-1,4-benzoquinol methylase: ubiE.
